A KEGG organism pathway
Organism: Ovis canadensis (bighorn sheep) (Eukaryotes > Animals > Mammals > Artiodactyla)
Derived from the reference map by orthology, which does not show that the pathway is active here.
Only part of this genome's gene assignments is listed here.

Interactions and regulation (reference wiring, genes placed by orthology):
* Key: -> activation, -| inhibition, => induced expression, =| repressed expression, --- binding, -+- dissociation, ..> indirect effect, -/- lost interaction, ... state change.
* C3AR1 -> NFKB1/RELA (indirect effect)
* NFKB1/RELA -/- NFKBIA
* NFKB1/RELA => TNF; IL1B; IL6; IL12A/IL12B; CXCL8
* C5AR1 -> NFKB1/RELA (indirect effect)
* Ethanol -> C1QA
* Ethanol -> IL17A (indirect effect)
* IL17A -> the complex of IL17RA + IL17RC
* the complex of IL17RA + IL17RC -> NFKBIA (indirect effect)
* LY96 -> TICAM1
* TICAM1 -> the complex of TRAF3 + TRAF6
* MYD88 -> IRAK4
* IRAK4 -> TRAF6
* TRAF6 -> the complex of MAP3K7 + TAB1 + TAB2
* the complex of MAP3K7 + TAB1 + TAB2 -> CHUK/IKBKB/IKBKG (phosphorylation)
* CHUK/IKBKB/IKBKG phosphorylates NFKBIA
* TRAF3 -> TBK1
* TBK1 -> IRF3 (phosphorylation)
* IRF3 => 138432671 [IFNB]/138432675 [IFNB]/138434580 [IFNB]
* FASLG -> FAS
* FAS -> FADD
* FADD -> CASP8
* CASP8 -> CASP3
* TNF -> TNFRSF1A
* TNFRSF1A -> the complex of FADD + TRADD; the complex of RIPK1 + TRADD
* TNFRSF1A -> SREBF1 (indirect effect)
* the complex of FADD + TRADD -> CASP8
* the complex of RIPK1 + TRADD -> the complex of MAP3K7 + TAB3 + TAB2
* the complex of MAP3K7 + TAB3 + TAB2 -> CHUK/IKBKB/IKBKG (phosphorylation)
* SREBF1 -> SREBF1 (indirect effect)
* SREBF1 => FASN; ACACA; SCD/SCD5; LPIN3/LPIN2/LPIN1
* TRA2B/TRA2A -> LPIN3/LPIN2/LPIN1
* LPIN3/LPIN2/LPIN1 -> the complex of PPARA + PPARGC1A
* LPIN3/LPIN2/LPIN1 -| SREBF1
* the complex of PPARA + PPARGC1A => CPT1A; ACADVL; ACOX1/ACOX3
* ADIPOQ -> ADIPOR1/ADIPOR2
* ADIPOR1/ADIPOR2 -> Calcium cation (indirect effect)
* Calcium cation -> CAMKK2
* CAMKK2 -> PRKAA1 group (PRKAA1, PRKAA2, PRKAB1, PRKAB2, PRKAG3, PRKAG1, PRKAG2) (phosphorylation)
* PRKAA1 group -> PPARGC1A; MLYCD (phosphorylation)
* PRKAA1 group -| ACACB; ACACA (phosphorylation)
* PRKAA1 group -> NAD+
* PRKAA1 group -| SREBF1 (indirect effect)
* Ethanol -| ADIPOR1/ADIPOR2; PRKAA1 group (indirect effect)
* Ethanol -> NOX4
* NOX4 -> Reactive oxygen species
* Reactive oxygen species -| AKT3/AKT2/AKT1
* Reactive oxygen species -> MAP3K5; MAP2K3; MAP3K14
* MAP3K5 -> MAP2K4/MAP2K7/138435546 [MAP2K4]
* MAP2K4/MAP2K7/138435546 [MAP2K4] -> MAPK8/MAPK9/MAPK10 (phosphorylation)
* AKT3/AKT2/AKT1 -> CTNNB1 (phosphorylation)
* AKT3/AKT2/AKT1 -| GSK3B (phosphorylation)
* GSK3B -| CTNNB1 (phosphorylation)
* CTNNB1 -> TCF7
* MAP2K3 -> MAPK13/MAPK11/MAPK12
* MAP3K14 -> CHUK/IKBKB/IKBKG
* NFKBIA -/- RELA/NFKB1
* Acetaldehyde -| PRKAA1 group (indirect effect)
* Malonyl-CoA -| CPT1A/CPT1B/CPT1C
* Reactive oxygen species -| PRKAA1 group (indirect effect)

Genes:
* 138442399: S-(hydroxymethyl)glutathione dehydrogenase / alcohol dehydrogenase [K00121; EC 1.1.1.284, 1.1.1.1]
* ACOX1 (138414523): acyl-CoA oxidase [K00232; EC 1.3.3.6]
* ACOX3 (138442210): acyl-CoA oxidase [K00232; EC 1.3.3.6]
* SCD (138427799): stearoyl-CoA desaturase (Delta-9 desaturase) [K00507; EC 1.14.19.1]
* SCD5 (138442693): stearoyl-CoA desaturase (Delta-9 desaturase) [K00507; EC 1.14.19.1]
* FASN (138414440): fatty acid synthase, animal type [K00665; EC 2.3.1.85]
* C2 (138425928): complement component 2 [K01332; EC 3.4.21.43]
* MLYCD (138418378): malonyl-CoA decarboxylase [K01578; EC 4.1.1.9]
* ACACB (138422773): acetyl-CoA carboxylase / biotin carboxylase 2 [K01946; EC 6.4.1.2, 6.3.4.14, 2.1.3.15]
* CTNNB1 (138424209): catenin beta 1 [K02105]
* CASP3 (138431063): caspase 3 [K02187; EC 3.4.22.56]
* FADD (138427215): FAS-associated death domain protein [K02373]
* NFKB1 (138442363): nuclear factor NF-kappa-B p105 subunit [K02580]
* TCF7 (138441292): transcription factor 7 [K02620]
* RIPK1 (138425277): receptor-interacting serine/threonine-protein kinase 1 [K02861; EC 2.7.11.1]
* GSK3B (138421119): glycogen synthase kinase 3 beta [K03083; EC 2.7.11.26]
* TNF (138425411): tumor necrosis factor superfamily, member 2 [K03156]
* TNFRSF1A (138437883): tumor necrosis factor receptor superfamily member 1A [K03158]
* TRADD (138418609): tumor necrosis factor receptor type 1-associated DEATH domain protein [K03171]
* TRAF3 (138423669): TNF receptor-associated factor 3 [K03174]
* TRAF6 (138421202): TNF receptor-associated factor 6 [K03175; EC 2.3.2.27]
* C1QA (138434417): complement C1q subcomponent subunit A [K03986]
* C3AR1 (138435981): C3a anaphylatoxin chemotactic receptor [K04009]
* C5AR1 (138419002): C5a anaphylatoxin chemotactic receptor 1 [K04010]
* FASLG (138416478): tumor necrosis factor ligand superfamily member 6 [K04389]
* FAS (138427847): tumor necrosis factor receptor superfamily member 6 [K04390]
* CD14 (138441376): monocyte differentiation antigen CD14 [K04391]
* CASP8 (138434119): caspase 8 [K04398; EC 3.4.22.61]
* TAB1 (138436117): TAK1-binding protein 1 [K04403]
* TAB2 (138444933): TAK1-binding protein 2 [K04404]
* MAP3K5 (138444875): mitogen-activated protein kinase kinase kinase 5 [K04426; EC 2.7.11.25]
* MAP3K7 (138444800): mitogen-activated protein kinase kinase kinase 7 [K04427; EC 2.7.11.25]
* 138435546: mitogen-activated protein kinase kinase 4 [K04430; EC 2.7.12.2]
* MAP2K4 (138447528): mitogen-activated protein kinase kinase 4 [K04430; EC 2.7.12.2]
* MAP2K7 (138440220): mitogen-activated protein kinase kinase 7 [K04431; EC 2.7.12.2]
* MAP2K3 (138415043): mitogen-activated protein kinase kinase 3 [K04432; EC 2.7.12.2]
* MAPK8 (138430308): mitogen-activated protein kinase 8/9/10 (c-Jun N-terminal kinase) [K04440; EC 2.7.11.24]
* MAPK9 (138440071): mitogen-activated protein kinase 8/9/10 (c-Jun N-terminal kinase) [K04440; EC 2.7.11.24]
* MAPK10 (138442181): mitogen-activated protein kinase 8/9/10 (c-Jun N-terminal kinase) [K04440; EC 2.7.11.24]
* MAPK13 (138425840): p38 MAP kinase [K04441; EC 2.7.11.24]
* MAPK11 (138436199): p38 MAP kinase [K04441; EC 2.7.11.24]
* MAPK12 (138436200): p38 MAP kinase [K04441; EC 2.7.11.24]
* AKT3 (138416431): RAC serine/threonine-protein kinase [K04456; EC 2.7.11.1]
* AKT2 (138418135): RAC serine/threonine-protein kinase [K04456; EC 2.7.11.1]
* AKT1 (138423522): RAC serine/threonine-protein kinase [K04456; EC 2.7.11.1]
* MAP3K14 (138415279): mitogen-activated protein kinase kinase kinase 14 [K04466; EC 2.7.11.25]
* CHUK (138427568): inhibitor of nuclear factor kappa-B kinase subunit alpha [K04467; EC 2.7.11.10]
* IL1B (138435556): interleukin 1 beta [K04519]
* MYD88 (138424486): myeloid differentiation primary response protein MyD88 [K04729]
* IRAK4 (138437366): interleukin-1 receptor-associated kinase 4 [K04733; EC 2.7.11.1]
* NFKBIA (138423145): NF-kappa-B inhibitor alpha [K04734]
* RELA (138427043): transcription factor p65 [K04735]
* IL17RA (138436067): interleukin 17 receptor A [K05164]
* IL17RC (138424245): interleukin 17 receptor C [K05166]
* 138417170: lipopolysaccharide-binding protein [K05399]
* LBP (138417734): lipopolysaccharide-binding protein [K05399]
* LY96 (138445838): lymphocyte antigen 96 [K05400]
* TIRAP (138426728): toll-interleukin 1 receptor (TIR) domain-containing adaptor protein [K05403]
* IL6 (138439207): interleukin 6 [K05405]
* IL12A (138435561): interleukin 12A [K05406]
* TBK1 (138437440): TANK-binding kinase 1 [K05410; EC 2.7.11.10]
* IRF3 (138419084): interferon regulatory factor 3 [K05411]
* 138432671: interferon beta-2-like [K05415]
* 138432675: interferon beta-2-like [K05415]
* 138434580: interferon beta-2 [K05415]
* IL12B (138441473): interleukin 12B [K05425]
* IL17A (138425741): interleukin 17A [K05489]
* TICAM1 (138441041): toll-like receptor adapter molecule 1 [K05842]
* SREBF1 (138415022): sterol regulatory element-binding transcription factor 1 [K07197]
* PRKAA1 (138421592): 5'-AMP-activated protein kinase, catalytic alpha subunit [K07198; EC 2.7.11.31]
* PRKAA2 (138441557): 5'-AMP-activated protein kinase, catalytic alpha subunit [K07198; EC 2.7.11.31]
* PRKAB1 (138422667): 5'-AMP-activated protein kinase, regulatory beta subunit [K07199]
* PRKAB2 (138447079): 5'-AMP-activated protein kinase, regulatory beta subunit [K07199]
* PRKAG3 (138432886): 5'-AMP-activated protein kinase, regulatory gamma subunit [K07200]
* PRKAG1 (138437348): 5'-AMP-activated protein kinase, regulatory gamma subunit [K07200]
* PRKAG2 (138439653): 5'-AMP-activated protein kinase, regulatory gamma subunit [K07200]
* FOXO1 (138446541): forkhead box protein O1 [K07201]
* PPARGC1A (138442447): alpha peroxisome proliferator-activated receptor gamma coactivator 1-alpha [K07202]
* IKBKB (138430744): inhibitor of nuclear factor kappa-B kinase subunit beta [K07209; EC 2.7.11.10]
* IKBKG (138930348): inhibitor of nuclear factor kappa-B kinase subunit gamma [K07210]
* PPARA (138437978): peroxisome proliferator-activated receptor alpha [K07294]
* ADIPOQ (138422799): adiponectin [K07296]
* ADIPOR1 (138416204): adiponectin receptor [K07297]
* ADIPOR2 (138437896): adiponectin receptor [K07297]
* CAMKK2 (138422638): calcium/calmodulin-dependent protein kinase kinase 2 [K07359; EC 2.7.11.17]
* CYP2E1 (138427743): cytochrome P450 family 2 subfamily E1 [K07415; EC 1.14.14.-]
* CPT1A (138426776): carnitine O-palmitoyltransferase 1, liver isoform [K08765; EC 2.3.1.21]
* FOXO3 (138444769): forkhead box protein O3 [K09408]
* ACADVL (138447491): very long chain acyl-CoA dehydrogenase [K09479; EC 1.3.8.9]
* CXCL8 (138442165): interleukin 8 [K10030]
* ACACA (138447196): acetyl-CoA carboxylase / biotin carboxylase 1 [K11262; EC 6.4.1.2, 6.3.4.14, 2.1.3.15]
* TAB3 (138930961): TAK1-binding protein 3 [K12793]
* TRA2B (138423111): transformer-2 protein [K12897]
* TRA2A (138439215): transformer-2 protein [K12897]
* LPIN3 (138417737): phosphatidate phosphatase LPIN [K15728; EC 3.1.3.4]
* LPIN2 (138428111): phosphatidate phosphatase LPIN [K15728; EC 3.1.3.4]
* LPIN1 (138435467): phosphatidate phosphatase LPIN [K15728; EC 3.1.3.4]
* CPT1B (138437998): carnitine O-palmitoyltransferase 1, muscle isoform [K19523; EC 2.3.1.21]
* CPT1C (138419087): carnitine O-palmitoyltransferase 1, brain isoform [K19524; EC 2.3.1.21]
* NOX4 (138426354): NADPH oxidase 4 [K21423; EC 1.6.3.-]

This pathway is Alcoholic liver disease - Ovis canadensis (bighorn sheep).
KEGG pathway ocan04936
Class: Human Diseases > Endocrine and metabolic disease

Alcoholic liver disease (ALD) refers to the damages to the liver and its functions due to alcohol overconsumption. It ranges from simple steatosis to steatohepatitis, cirrhosis, and even hepatocellular carcinoma. Alcohol consumption promotes liver inflammation by increasing the translocation of gut-derived endotoxins to the portal circulation and activating Kupffer cells to produce TNF-alpha through the LPS/Toll like receptor (TLR) 4 pathways. TNF-alpha induces hepatocellular damage. When alcohol intake is chronic and heavy, steatosis is caused via generation of acetaldehyde, reactive oxygen species (ROS) and ER stress. ROS inhibits key hepatic transcriptional regulators such as AMP-activated kinase (AMPK) and peroxisome proliferator-activated receptor alpha (PPAR-alpha), which are responsible for fatty acid oxidation and export via ACC and CPT-1. The blockade of AMPK also leads to overexpression of SREBP-1, resulting in an increase of de novo lipogenesis. Moreover, excessive intracellular ROS production induced by ethanol and its metabolite have a critical role in ethanol-induced apoptosis, which may be the critical process in the exacerbation of ALD. It is inferred that the apoptotic signal derived from ROS that was produced by NOX, is mainly transduced through the JNK and p38 MAPK pathways.
